Ubiquinone and other terpenoid-quinone biosynthesis in Acinetobacter pittii IEC338SC
Subsystem of AGORA2 Acinetobacter pittii IEC338SC, a genome-scale metabolic model of Acinetobacter pittii IEC338SC, version 2.01. It holds 22 reactions and 7 genes.

reaction | equation | compartment | EC | gene rule | PMID
oxidoreductase | 2-Octaprenyl-3-methyl-6-methoxy-1,4-benzoquinone + NADPH + O2 → H2O + NADP+ + 2-Octaprenyl-3-methyl-5-hydroxy-6-methoxy-1,4-benzoquinone | cytosol | 1.14.13.- | Acinetobacter_pittii_IEC338SC__.RAST.CDS.1459 | -
3-demethylubiquinone-9 3-o-methyltransferase | S-Adenosyl-L-methionine + 2-Octaprenyl-3-methyl-5-hydroxy-6-methoxy-1,4-benzoquinone ⇌ S-Adenosyl-L-homocysteine + Ubiquinone-8 | cytosol | 2.1.1.64 | Acinetobacter_pittii_IEC338SC__.RAST.CDS.486 | -
S-adenosylmethione:2-demthylmenaquinone methyltransferase (menaquinone 7), reversed | S-Adenosyl-L-homocysteine + H+ + Menaquinone 7 → 2-Demethylmenaquinone 7 + S-Adenosyl-L-methionine | cytosol | 2.1.1.163 | - | -
1,4-dihydroxy-2-naphthoate polyprenyltransferase | 2-Demethylmenaquinone 7 + CO2 + NADH + Diphosphate → 1,4-Dihydroxy-2-naphthoate + all-trans-Heptaprenyl diphosphate + NAD+ | cytosol | 2.5.1.74 | - | -
1,4-dihydroxy-2-naphthoate octaprenyltransferase | 1,4-Dihydroxy-2-naphthoate + H+ + all-trans-Octaprenyl diphosphate → 2-Demethylmenaquinol 8 + CO2 + Diphosphate | cytosol | 2.5.1.74 | - | -
S-adenosylmethione:2-demthylmenaquinole methyltransferase (menaquinone 8) | 2-Demethylmenaquinol 8 + S-Adenosyl-L-methionine → S-Adenosyl-L-homocysteine + H+ + Menaquinol 8 | cytosol | 2.1.1.163 | - | -
3-Dimethylubiquinonol 3-methyltransferase | 2-Octaprenyl-3-methyl-5-hydroxy-6-methoxy-1,4-benzoquinol + S-Adenosyl-L-methionine → S-Adenosyl-L-homocysteine + H+ + Ubiquinol-8 | cytosol | 2.1.1.64 | - | -
2-octaprenyl-6-hydroxyphenol methylase | 2-Octaprenyl-6-hydroxyphenol + S-Adenosyl-L-methionine → 2-Octaprenyl-6-methoxyphenol + S-Adenosyl-L-homocysteine + H+ | cytosol | 2.1.1.222, 2.1.1.64 | Acinetobacter_pittii_IEC338SC__.RAST.CDS.486 | -
2-octaprenyl-6-methoxyphenol hydroxylase | 2-Octaprenyl-6-methoxyphenol + O2 → 2-Octaprenyl-6-methoxy-1,4-benzoquinone + H2O | cytosol | 1.14.13.- | Acinetobacter_pittii_IEC338SC__.RAST.CDS.1458 | -
2-octaprenyl-6-methoxyphenol hydroxylase (anaerobic) | 2-Octaprenyl-6-methoxyphenol + 2 ATP + 3 H2O + NAD+ → 2-Octaprenyl-6-methoxy-1,4-benzoquinol + 2 ADP + 3 H+ + NADH + 2 phosphate | cytosol | 1.14.13.- | - | -
2-Octaprenyl-6-methoxy-benzoquinol methylase | 2-Octaprenyl-6-methoxy-1,4-benzoquinol + S-Adenosyl-L-methionine → 2-Octaprenyl-3-methyl-6-methoxy- 1,4-benzoquinol + S-Adenosyl-L-homocysteine + H+ | cytosol | 2.1.1.201 | - | -
2-Octaprenyl-3-methyl-6-methoxy-1,4-benzoquinol hydroxylase (anaerobic) | 2-Octaprenyl-3-methyl-6-methoxy- 1,4-benzoquinol + 2 ATP + 3 H2O + NAD+ → 2-Octaprenyl-3-methyl-5-hydroxy-6-methoxy-1,4-benzoquinol + 2 ADP + 3 H+ + NADH + 2 phosphate | cytosol | 1.14.13.- | - | -
Chorismate pyruvate lyase | chorismate → 4-hydroxybenzoate + Pyruvate | cytosol | 4.1.3.40 | Acinetobacter_pittii_IEC338SC__.RAST.CDS.3024 | -
Hydroxybenzoate octaprenyltransferase | 4-hydroxybenzoate + all-trans-Octaprenyl diphosphate → 3-Octaprenyl-4-hydroxybenzoate + Diphosphate | cytosol | 2.5.1.39 | Acinetobacter_pittii_IEC338SC__.RAST.CDS.3023 | -
Octaprenyl-hydroxybenzoate decarboxylase | 3-Octaprenyl-4-hydroxybenzoate + H+ → 2-Octaprenylphenol + CO2 | cytosol | 4.1.1.- | - | -
R04987 | 2-Octaprenylphenol + H+ + NADPH + O2 → 2-Octaprenyl-6-hydroxyphenol + H2O + NADP+ | cytosol | 1.14.13.- | Acinetobacter_pittii_IEC338SC__.RAST.CDS.792 | -
2-Octaprenylphenol hydroxylase (anaerobic) | 2-Octaprenylphenol + 2 ATP + 3 H2O + NAD+ → 2-Octaprenyl-6-hydroxyphenol + 2 ADP + 3 H+ + NADH + 2 phosphate | cytosol | - | - | -
2 succinyl 6 hydroxy 2 4 cyclohexadiene 1 carboxylate synthase | 2-Oxoglutarate + H+ + Isochorismate ⇌ 2-Succinyl-6-hydroxy-2,4-cyclohexadiene-1-carboxylate + CO2 + Pyruvate | cytosol | 4.2.99.20, 2.2.1.9 | - | -
O-succinylbenzoate-CoA synthase | 2-Succinyl-6-hydroxy-2,4-cyclohexadiene-1-carboxylate → H2O + o-Succinylbenzoate | cytosol | 4.2.1.- | - | -
o-succinylbenzoate-CoA ligase | ATP + CoA + o-Succinylbenzoate → AMP + Diphosphate + O-Succinylbenzoyl-CoA | cytosol | 6.2.1.26 | - | -
naphthoate synthase | O-Succinylbenzoyl-CoA → CoA + 1,4-Dihydroxy-2-naphthoate | cytosol | 4.1.3.36 | - | -
isochorismate synthase | chorismate ⇌ Isochorismate | cytosol | 5.4.99.6 | Acinetobacter_pittii_IEC338SC__.RAST.CDS.3113 | -

Genes: Acinetobacter_pittii_IEC338SC__.RAST.CDS.1459, Acinetobacter_pittii_IEC338SC__.RAST.CDS.1458, Acinetobacter_pittii_IEC338SC__.RAST.CDS.3024, Acinetobacter_pittii_IEC338SC__.RAST.CDS.486, Acinetobacter_pittii_IEC338SC__.RAST.CDS.3023, Acinetobacter_pittii_IEC338SC__.RAST.CDS.3113, Acinetobacter_pittii_IEC338SC__.RAST.CDS.792